CDP-diacylglycerol biosynthesis I in Dictyota dichotoma
Subsystem of 16bestgem Dictyota dichotoma MALE, a genome-scale metabolic model of Dictyota dichotoma. It holds 3 reactions and 33 genes.

1. stearoyl-glycerol-3-phosphate O-acyltransferase
   an acyl-CoA + sn-glycerol 3-phosphate → a 2-lysophosphatidate + coenzyme A  (cytosol)
   Genes: (D_dichotoma_M_contig1437_3197_1) or (D_dichotoma_M_contig211_6911_1) or (D_dichotoma_M_contig614_17016_1) or (D_dichotoma_M_contig548_16120_1) or (D_dichotoma_M_contig2361_8021_1)

2. 1-acyl-sn-glycero-3-phosphate acyltransferase
   an acyl-CoA + a 2-lysophosphatidate → a phosphatidate + coenzyme A  (cytosol)
   Genes: (D_dichotoma_M_contig48_14860_1) or (D_dichotoma_M_contig1139_1157_1) or (D_dichotoma_M_contig1207_1674_1) or (D_dichotoma_M_contig785_18677_1) or (D_dichotoma_M_contig480_14874_1) or (D_dichotoma_M_contig1584_4049_1) or (D_dichotoma_M_contig43_13874_1) or (D_dichotoma_M_contig1104_914_1) or (D_dichotoma_M_contig146_3350_1) or (D_dichotoma_M_contig448_14221_1) or (D_dichotoma_M_contig94_20125_1) or (D_dichotoma_M_contig1309_2382_1) or (D_dichotoma_M_contig3092_10698_1) or (D_dichotoma_M_contig448_14221_1 and D_dichotoma_M_contig448_14220_1) or (D_dichotoma_M_contig448_14220_1) or (D_dichotoma_M_contig2871_9914_1 and D_dichotoma_M_contig1139_1157_1) or (D_dichotoma_M_contig1207_1674_1 and D_dichotoma_M_contig48_14860_1) or (D_dichotoma_M_contig1454_3326_1 and D_dichotoma_M_contig1396_2928_1) or (D_dichotoma_M_contig693_17810_1) or (D_dichotoma_M_contig422_13706_1) or (D_dichotoma_M_contig1292_2234_1) or (D_dichotoma_M_contig148_3448_1)

3. CDP diglyceride pyrophosphorylase
   CTP + a phosphatidate + H+ → a CDP-diacylglycerol + diphosphate  (cytosol)
   Genes: (D_dichotoma_M_contig65_17439_1) or (D_dichotoma_M_contig1724_4913_1) or (D_dichotoma_M_contig71_17990_1) or (D_dichotoma_M_contig106_545_1) or (D_dichotoma_M_contig566_16418_1) or (D_dichotoma_M_contig1493_3533_1) or (D_dichotoma_M_contig54_16003_1)

Genes: D_dichotoma_M_contig65_17439_1, D_dichotoma_M_contig1724_4913_1, D_dichotoma_M_contig71_17990_1, D_dichotoma_M_contig106_545_1, D_dichotoma_M_contig566_16418_1, D_dichotoma_M_contig1493_3533_1, D_dichotoma_M_contig54_16003_1, D_dichotoma_M_contig1437_3197_1, D_dichotoma_M_contig211_6911_1, D_dichotoma_M_contig614_17016_1, D_dichotoma_M_contig548_16120_1, D_dichotoma_M_contig2361_8021_1, D_dichotoma_M_contig48_14860_1, D_dichotoma_M_contig1139_1157_1, D_dichotoma_M_contig1207_1674_1, D_dichotoma_M_contig785_18677_1, D_dichotoma_M_contig480_14874_1, D_dichotoma_M_contig1584_4049_1, D_dichotoma_M_contig43_13874_1, D_dichotoma_M_contig1104_914_1, D_dichotoma_M_contig146_3350_1, D_dichotoma_M_contig448_14221_1, D_dichotoma_M_contig94_20125_1, D_dichotoma_M_contig1309_2382_1, D_dichotoma_M_contig3092_10698_1, D_dichotoma_M_contig448_14220_1, D_dichotoma_M_contig2871_9914_1, D_dichotoma_M_contig1454_3326_1, D_dichotoma_M_contig1396_2928_1, D_dichotoma_M_contig693_17810_1, D_dichotoma_M_contig422_13706_1, D_dichotoma_M_contig1292_2234_1, D_dichotoma_M_contig148_3448_1